Organism: Homo sapiens

Components:
- OR2A4 (Olfactory receptor 2A4, UniProt O95047)
- EPHX2 (Bifunctional epoxide hydrolase 2, UniProt P34913)

hu.MAP: huMAP3_14039.1
Evidence: machine learning method evidence used in automatic assertion (ECO:0008004)

Complex: Predicted complex EPHX2-OR2A4
Complex Portal accession: CPX-19873